Organism: Odoribacter laneus YIT 12061. Proteins placed by automatic annotation (unreviewed entries).

Sub-pathway: sn-glycerol 3-phosphate from glycerol
Step 1 of 1: glycerol kinase (EC 2.7.1.30). Genes: glpK (HMPREF9449_02852, H1DKR6)
  glycerol + ATP = sn-glycerol 3-phosphate + ADP + H(+) [RHEA:21644]

Sub-pathway: glycerone phosphate from sn-glycerol 3-phosphate (anaerobic route)
Step 1 of 1: glycerol-3-phosphate dehydrogenase (EC 1.1.5.3). Genes: HMPREF9449_02855 (H1DKR9)
  a quinone + sn-glycerol 3-phosphate = dihydroxyacetone phosphate + a quinol [RHEA:18977]

Pathway: glycerol degradation via glycerol kinase pathway (polyol metabolism) in Odoribacter laneus YIT 12061.
